One subsystem of EMBL GEMs Halomonas subglaciescola ACAM 12, a genome-scale metabolic model of Halomonas subglaciescola ACAM 12: 22 reactions and 19 genes.
The model file names no subsystems; reactions are grouped by the subsystem or pathway that their identifiers have in BiGG, VMH, KEGG or MetaCyc, so a group may be only a fragment of its pathway.

1. Adenylosuccinate synthase, EC 6.3.4.4
   L-Aspartate + GTP + IMP -> N6-(1,2-Dicarboxyethyl)-AMP + GDP + 2 H+ + Phosphate  (cytosol)
   Genes: WP_079551301.1

2. Adenylsuccinate lyase, EC 4.3.2.2
   N6-(1,2-Dicarboxyethyl)-AMP <-> AMP + Fumarate  (cytosol)
   Genes: WP_079554434.1

3. Adenylosuccinate lyase, EC 4.3.2.2
   (S)-2-[5-Amino-1-(5-phospho-D-ribosyl)imidazole-4-carboxamido]succinate <-> 5-Amino-1-(5-Phospho-D-ribosyl)imidazole-4-carboxamide + Fumarate  (cytosol)
   Genes: WP_079554434.1

4. Phosphoribosylaminoimidazolecarboxamide formyltransferase, EC 2.1.2.3
   10-Formyltetrahydrofolate + 5-Amino-1-(5-Phospho-D-ribosyl)imidazole-4-carboxamide <-> 5-Formamido-1-(5-phospho-D-ribosyl)imidazole-4-carboxamide + 5,6,7,8-Tetrahydrofolate  (cytosol)
   Genes: WP_079550504.1

5. IMP cyclohydrolase, EC 3.5.4.10
   H2O + IMP <-> 5-Formamido-1-(5-phospho-D-ribosyl)imidazole-4-carboxamide  (cytosol)
   Genes: WP_079550504.1

6. Phosphoribosylglycinamide formyltransferase, EC 2.1.2.2
   10-Formyltetrahydrofolate + N1-(5-Phospho-D-ribosyl)glycinamide <-> N2-Formyl-N1-(5-phospho-D-ribosyl)glycinamide + H+ + 5,6,7,8-Tetrahydrofolate  (cytosol)
   Genes: WP_079551022.1

7. Phosphoribosylformylglycinamidine synthase, EC 6.3.5.3
   ATP + N2-Formyl-N1-(5-phospho-D-ribosyl)glycinamide + L-Glutamine + H2O -> ADP + 2-(Formamido)-N1-(5-phospho-D-ribosyl)acetamidine + L-Glutamate + H+ + Phosphate  (cytosol)
   Genes: WP_079553864.1

8. Phosphoribosylaminoimidazole synthase, EC 6.3.3.1
   ATP + 2-(Formamido)-N1-(5-phospho-D-ribosyl)acetamidine -> ADP + 5-amino-1-(5-phospho-D-ribosyl)imidazole + 2 H+ + Phosphate  (cytosol)
   Genes: WP_079551020.1

9. Aspartate carbamoyltransferase, EC 2.1.3.2
   L-Aspartate + Carbamoyl phosphate -> N-Carbamoyl-L-aspartate + H+ + Phosphate  (cytosol)
   Genes: WP_079553418.1

10. Dihydroorotase, EC 3.5.2.3
   (S)-Dihydroorotate + H2O <-> N-Carbamoyl-L-aspartate + H+  (cytosol)
   Genes: WP_079550670.1 or WP_079553418.1

11. CTP synthase (glutamine), EC 6.3.4.2
   ATP + L-Glutamine + H2O + UTP -> ADP + CTP + L-Glutamate + 2 H+ + Phosphate  (cytosol)
   Genes: WP_079554143.1

12. Dihydoorotic acid dehydrogenase (quinone8)
   (S)-Dihydroorotate + Ubiquinone-8 -> Orotate + Ubiquinol-8  (cytosol)
   Genes: WP_079554465.1

13. Orotate phosphoribosyltransferase, EC 2.4.2.10
   Orotidine 5'-phosphate + Diphosphate <-> Orotate + 5-Phospho-alpha-D-ribose 1-diphosphate  (cytosol)
   Genes: WP_079553179.1

14. Glutamine phosphoribosyldiphosphate amidotransferase, EC 2.4.2.14
   L-Glutamine + H2O + 5-Phospho-alpha-D-ribose 1-diphosphate -> L-Glutamate + Diphosphate + 5-Phospho-beta-D-ribosylamine  (cytosol)
   Genes: WP_079550395.1

15. Phosphoribosylglycinamide synthase, EC 6.3.4.13
   ATP + Glycine + 5-Phospho-beta-D-ribosylamine <-> ADP + N1-(5-Phospho-D-ribosyl)glycinamide + H+ + Phosphate  (cytosol)
   Genes: WP_079551760.1

16. Dihydroorotic acid (menaquinone-8)
   (S)-Dihydroorotate + Menaquinone 8 -> Menaquinol 8 + Orotate  (cytosol)
   Genes: WP_079554465.1

17. Dihydoorotic acid dehydrogenase  irreversible, EC 1.3.99.11
   (S)-Dihydroorotate + O2 -> Hydrogen peroxide + Orotate  (cytosol)
   Genes: WP_079554465.1

18. IMP dehydrogenase, EC 1.1.1.205
   H2O + IMP + NAD+ -> H+ + NADH + Xanthosine 5'-phosphate  (cytosol)
   Genes: WP_079550232.1 or WP_079554209.1

19. GMP synthase, EC 6.3.5.2
   ATP + Ammonium + Xanthosine 5'-phosphate -> AMP + GMP + 2 H+ + Diphosphate  (cytosol)
   Genes: WP_079553714.1

20. GMP synthase, EC 6.3.5.2
   ATP + L-Glutamine + H2O + Xanthosine 5'-phosphate -> AMP + L-Glutamate + GMP + 2 H+ + Diphosphate  (cytosol)
   Genes: WP_079553714.1 or WP_079554211.1

21. Orotidine-5'-phosphate decarboxylase, EC 4.1.1.23
   H+ + Orotidine 5'-phosphate -> CO2 + UMP  (cytosol)
   Genes: WP_079554699.1

22. Phosphoribosylaminoimidazolesuccinocarboxamide synthase, EC 6.3.2.6
   5-amino-1-(5-phospho-D-ribosyl)imidazole-4-carboxylate + L-Aspartate + ATP -> (S)-2-[5-Amino-1-(5-phospho-D-ribosyl)imidazole-4-carboxamido]succinate + ADP + H+ + Phosphate  (cytosol)
   Genes: WP_079553904.1

Subsystem: Purine and Pyrimidine Biosynthesis